# DNA damage response > nucleotide excision repair (NER)

Organism: Fragaria vesca
Source: MapMan bin assignment (PLAZA 5.0)

DNA damage response > nucleotide excision repair (NER) > global genome nucleotide excision repair (GG-NER) (4):
- FvH4_3g09700
- FvH4_3g38500
- FvH4_1g15980
- FvH4_1g28770

DNA damage response > nucleotide excision repair (NER) > transcription-coupled nucleotide excision repair (TC-NER) (5):
FvH4_7g16650, FvH4_2g33100, FvH4_3g26930, FvH4_6g21220, FvH4_2g21200

DNA damage response > nucleotide excision repair (NER) > multi-functional TFIIh complex (13):
FvH4_6g06200 FvH4_5g02840 FvH4_3g09430 FvH4_2g26720 FvH4_7g08220 FvH4_7g07850 FvH4_5g19420 FvH4_6g25000 FvH4_1g00560 FvH4_5g16910 FvH4_2g23690 FvH4_5g28910 FvH4_3g32970

DNA damage response > nucleotide excision repair (NER) > XPF-ERCC1 DNA repair endonuclease complex (2):
- FvH4_5g20470
- FvH4_6g05460

DNA damage response > nucleotide excision repair (NER) > DNA repair endonuclease (XPG) (1):
FvH4_6g50430

Identifier: 14.6
Parent bin: DNA damage response
Child terms with annotated genes: DNA damage response > nucleotide excision repair (NER) > global genome nucleotide excision repair (GG-NER) (4); DNA damage response > nucleotide excision repair (NER) > transcription-coupled nucleotide excision repair (TC-NER) (5); DNA damage response > nucleotide excision repair (NER) > multi-functional TFIIh complex (13); DNA damage response > nucleotide excision repair (NER) > XPF-ERCC1 DNA repair endonuclease complex (2); DNA damage response > nucleotide excision repair (NER) > DNA repair endonuclease (XPG) (1)
